A KEGG organism pathway
Organism: Chitinophaga oryzae (Prokaryotes > Bacteria > Bacteroidota > Chitinophaga)
The steps and any description are KEGG's general ones. This genome's genes are matched to them by orthology.

[Reaction sequence 1]
1. D-Galacturonate <=> D-Tagaturonate (R01983, EC 5.3.1.12). Catalysed by glucuronate isomerase: uxaC (HF329_30570).
2. D-Tagaturonate => D-Altronate. D-Altronate + NAD+ <=> D-Tagaturonate + NADH + H+ (R02555, EC 1.1.1.58). Catalysed by tagaturonate reductase: HF329_30565.
3. D-Altronate => 2-Dehydro-3-deoxy-D-gluconate. D-Altronate <=> 2-Dehydro-3-deoxy-D-gluconate + H2O (R01540, EC 4.2.1.7). Catalysed by altronate hydrolase: HF329_30590.
4. 2-Dehydro-3-deoxy-D-gluconate <=> 2-Dehydro-3-deoxy-6-phospho-D-gluconate. ATP + 2-Dehydro-3-deoxy-D-gluconate <=> ADP + 2-Dehydro-3-deoxy-6-phospho-D-gluconate (R01541, EC 2.7.1.45). Catalysed by 2-dehydro-3-deoxygluconokinase: HF329_14620, HF329_30575.
5. 2-Dehydro-3-deoxy-6-phospho-D-gluconate <=> Pyruvate + D-Glyceraldehyde 3-phosphate. 2-Dehydro-3-deoxy-6-phospho-D-gluconate <=> D-Glyceraldehyde 3-phosphate + Pyruvate (R05605, EC 4.1.2.14). Catalysed by 2-dehydro-3-deoxyphosphogluconate aldolase / (4S)-4-hydroxy-2-oxoglutarate aldolase: HF329_30580.

[Further reactions]
  UDP-glucose <=> UDP-glucuronate. UDP-glucose + H2O + 2 NAD+ <=> UDP-glucuronate + 2 NADH + 2 H+ (R00286, EC 1.1.1.22). Catalysed by UDPglucose 6-dehydrogenase: HF329_04475, HF329_21550.
  D-Xylulose <=> D-Xylulose 5-phosphate. ATP + D-Xylulose <=> ADP + D-Xylulose 5-phosphate (R01639, EC 2.7.1.17). Catalysed by xylulokinase: HF329_19260.
  D-Glucuronate <=> D-Fructuronate (R01482, EC 5.3.1.12). Catalysed by glucuronate isomerase: uxaC.
  D-Mannonate <=> 2-Dehydro-3-deoxy-D-gluconate. D-Mannonate <=> 2-Dehydro-3-deoxy-D-gluconate + H2O (R05606, EC 4.2.1.8). Catalysed by mannonate dehydratase: uxuA (HF329_21605).
  L-Xylulose <=> L-Lyxose (R01906, EC 5.3.1.-). Catalysed by L-rhamnose isomerase / sugar isomerase: HF329_19860.
  D-Xylose <=> D-Xylulose (R01432, EC 5.3.1.5). Catalysed by xylose isomerase: xylA (HF329_19255).
  5-Dehydro-4-deoxy-D-glucuronate <=> (4S)-4,6-Dihydroxy-2,5-dioxohexanoate (R04383, EC 5.3.1.17). Catalysed by 4-deoxy-L-threo-5-hexosulose-uronate ketol-isomerase: kduI (HF329_30600).
  2-Dehydro-3-deoxy-D-gluconate <=> (4S)-4,6-Dihydroxy-2,5-dioxohexanoate. 2-Dehydro-3-deoxy-D-gluconate + NAD+ <=> (4S)-4,6-Dihydroxy-2,5-dioxohexanoate + NADH + H+ (R01542, EC 1.1.1.127). Catalysed by 2-dehydro-3-deoxy-D-gluconate 5-dehydrogenase: HF329_30610.
  D-Ribulose 5-phosphate <=> D-Xylulose 5-phosphate (R01529, EC 5.1.3.1). Catalysed by ribulose-phosphate 3-epimerase: HF329_02510.
  D-Ribulose <=> D-Ribulose 5-phosphate. ATP + D-Ribulose <=> ADP + D-Ribulose 5-phosphate (R01526, EC 2.7.1.16). Catalysed by L-ribulokinase: HF329_11545.
  L-Arabinose <=> L-Ribulose (R01761, EC 5.3.1.4). Catalysed by L-arabinose isomerase: araA (HF329_11535).
  L-Ribulose <=> L-Ribulose 5-phosphate. ATP + L-Ribulose <=> ADP + L-Ribulose 5-phosphate (R02439, EC 2.7.1.16). Catalysed by L-ribulokinase: HF329_11545.
  L-Ribulose 5-phosphate <=> D-Xylulose 5-phosphate (R05850, EC 5.1.3.4). Catalysed by L-ribulose-5-phosphate 4-epimerase: araD (HF329_11540).

The pathway described above: Pentose and glucuronate interconversions - Chitinophaga oryzae
KEGG pathway coy00040
Class: Metabolism > Carbohydrate metabolism

[Modules complete in this genome]
  Galacturonate degradation, bacteria, galacturonate => pyruvate + glyceraldehyde-3P (M00631)
